Glycolysis in Streptomyces griseoplanus NRRL B 3064
Subsystem of EMBL GEMs Streptomyces griseoplanus NRRL B 3064, a genome-scale metabolic model of Streptomyces griseoplanus NRRL B 3064. It holds 3 reactions and 2 genes.
The model file names no subsystems; reactions are grouped by the subsystem or pathway that their identifiers have in BiGG, VMH, KEGG or MetaCyc, so a group may be only a fragment of its pathway.

- ATP + 2 H+ + 2-Dehydro-D-gluconate → ADP + 6-Phospho-2-dehydro-D-gluconate in the cytosol. Dehydrogluconokinase (EC 2.7.1.13), encoded by WP_079063332.1.
- NADPH + 6-Phospho-2-dehydro-D-gluconate ⇌ 6-Phospho-D-gluconate + 2 H+ + NADP+ in the cytosol. Phosphogluconate 2 dehydrogenase (EC 1.1.1.43), encoded by WP_055586033.1.
- FAD [cytosol] + D-Gluconate [periplasm] ⇌ FADH2 [cytosol] + 2-Dehydro-D-gluconate [periplasm]. GADktpp (EC 1.1.99.3), no gene assigned.

Genes: WP_079063332.1, WP_055586033.1